MapMan bin: RNA processing > RNA modification > tRNA methylation > TRM8-TRM82 tRNA guanosine-methyltransferase complex > component TRM8
Species: Selaginella moellendorffii
Database: MapMan bin assignment (PLAZA 5.0)
Identifier: 16.5.7.3.1
Parent bin: RNA processing > RNA modification > tRNA methylation > TRM8-TRM82 tRNA guanosine-methyltransferase complex

Genes assigned to this bin (1):
- SMO358G0125
